N(7)-methylguanine-tRNA biosynthesis in Sphingobium herbicidovorans NBRC 16415

Class: tRNA modification. Proteins placed by automatic annotation (unreviewed entries).

Member: tRNA (guanine(46)-N(7))-methyltransferase (EC 2.1.1.33). Genes: trmB (BV98_002796, A0A086P7P4)
  guanosine(46) in tRNA + S-adenosyl-L-methionine = N(7)-methylguanosine(46) in tRNA + S-adenosyl-L-homocysteine [RHEA:42708]
